RNA processing > pre-RNA splicing > U2-type-intron-specific major spliceosome > U1 small nuclear ribonucleoprotein particle (snRNP) > accessory protein activities > pre-mRNA-processing protein (PRP40A/B)
Cucumis sativus, MapMan bin assignment (MapMan store resource 536)

Identifier: 16.1.1.1.5.4
Parent bin: RNA processing > pre-RNA splicing > U2-type-intron-specific major spliceosome > U1 small nuclear ribonucleoprotein particle (snRNP) > accessory protein activities

Genes assigned to this bin (2):
- csav3_4g035260
- csav3_4g000090
